L-cysteine biosynthesis in Yoonia ponticola

Class: Amino-acid biosynthesis. Proteins placed by automatic annotation (unreviewed entries).

Sub-pathway: L-cysteine from L-serine
Step 1 of 2: serine O-acetyltransferase (EC 2.3.1.30). Genes: FHS72_001679 (A0A7W9BKC4)
  L-serine + acetyl-CoA = O-acetyl-L-serine + CoA [RHEA:24560]
